Regulon: Bostr.10273s0408 targets (part 4 of 4)
Species: Boechera stricta
Database: PlantRegMap
Method: promoter scan with the factor's binding motif, no further support

Genes with the motif in their promoter, continued:
Bostr.0124s0084, Bostr.13208s0001, Bostr.30275s0408, Bostr.2570s0081, Bostr.0597s0143, Bostr.10199s0050, Bostr.25219s0402, Bostr.0556s0531, Bostr.0556s0268, Bostr.26959s0074, Bostr.19424s0811, Bostr.9638s0076, Bostr.3359s0076, Bostr.12659s0077, Bostr.25219s0317, Bostr.0697s0155, Bostr.13083s0027, Bostr.23794s0223, Bostr.19424s0182, Bostr.0568s0031, Bostr.0556s0181, Bostr.7867s0686, Bostr.5022s0029, Bostr.26833s0458, Bostr.30275s0325,
Bostr.18351s0254, Bostr.26833s0715, Bostr.26675s0152, Bostr.0568s0274, Bostr.7867s1213, Bostr.25542s0080, Bostr.18351s0148, Bostr.5325s0068, Bostr.23794s0666, Bostr.28243s0064, Bostr.7128s0430, Bostr.25993s0459, Bostr.15774s0268, Bostr.15774s0058, Bostr.21942s0013, Bostr.25542s0180, Bostr.19046s0036, Bostr.25219s0144, Bostr.26527s0127, Bostr.18473s0376, Bostr.15774s0351, Bostr.3148s0126, Bostr.29827s0045, Bostr.2128s0074, Bostr.3148s0198,
Bostr.26833s0326, Bostr.24513s0195, Bostr.15697s0157, Bostr.30275s0262, Bostr.3359s0173, Bostr.15774s0038, Bostr.10273s0061, Bostr.7867s0312, Bostr.7867s1144, Bostr.0697s0113, Bostr.18473s0133, Bostr.22157s0028, Bostr.0556s0292, Bostr.25301s0001, Bostr.30275s0357, Bostr.3288s0077, Bostr.30275s0314, Bostr.0556s0160, Bostr.2199s0035, Bostr.2983s0222, Bostr.29246s0040, Bostr.7867s1458, Bostr.26527s0139, Bostr.6864s0071, Bostr.19424s1159,
Bostr.15697s0076, Bostr.2021s0107, Bostr.7128s0603, Bostr.0556s0533, Bostr.12659s0031, Bostr.22252s0239, Bostr.0124s0192, Bostr.0597s0060, Bostr.26959s0086, Bostr.23794s0788, Bostr.6758s0076, Bostr.30275s0412, Bostr.10273s0213, Bostr.25993s0080, Bostr.3288s0026, Bostr.2570s0231, Bostr.19424s0174, Bostr.13158s0148, Bostr.7128s0052, Bostr.23794s0171, Bostr.23794s0401, Bostr.23794s0048, Bostr.7305s0070, Bostr.7867s1095, Bostr.29505s0040,
Bostr.30057s0080, Bostr.10273s0337, Bostr.9017s0012, Bostr.7867s1266, Bostr.15697s0127, Bostr.8819s0156, Bostr.25993s0353, Bostr.25463s0241, Bostr.13175s0048, Bostr.25542s0226, Bostr.19424s0242, Bostr.15697s0277, Bostr.7867s1607, Bostr.10689s0084, Bostr.23794s0705, Bostr.26675s0299, Bostr.10273s0070, Bostr.3288s0097, Bostr.5763s0028, Bostr.19424s1050, Bostr.29827s0021, Bostr.13129s0421, Bostr.26959s0088, Bostr.26833s0232, Bostr.10040s0218,
Bostr.15697s0250, Bostr.16335s0010, Bostr.10273s0342, Bostr.7128s0389, Bostr.7200s0178, Bostr.25993s0229, Bostr.18115s0001, Bostr.3877s0048, Bostr.15697s0422, Bostr.7867s0158, Bostr.26527s0087, Bostr.25542s0024, Bostr.22252s0260, Bostr.26527s0433, Bostr.26527s0126, Bostr.26833s0892, Bostr.26527s0366, Bostr.17584s0006, Bostr.26326s0144, Bostr.0556s0543, Bostr.10273s0289, Bostr.2618s0020, Bostr.19424s0963, Bostr.26527s0083, Bostr.22252s0367,
Bostr.9638s0059, Bostr.7128s0374, Bostr.12659s0149, Bostr.20129s0517, Bostr.19424s0024, Bostr.26959s0290, Bostr.3148s0165, Bostr.18473s0387, Bostr.29223s0068, Bostr.0697s0086, Bostr.13208s0045, Bostr.0124s0091, Bostr.7867s0334, Bostr.3640s0141, Bostr.24513s0079, Bostr.25219s0228, Bostr.7365s0023, Bostr.27991s0193, Bostr.0568s0095, Bostr.7867s0578, Bostr.20129s0105, Bostr.0568s0048, Bostr.26527s0296, Bostr.1040s0078, Bostr.12302s0145,
Bostr.2021s0033, Bostr.7200s0198, Bostr.7903s0076, Bostr.10689s0007, Bostr.10040s0262, Bostr.3148s0183, Bostr.3288s0132, Bostr.7867s0522, Bostr.26833s0646, Bostr.13158s0183, Bostr.26527s0439, Bostr.13083s0025, Bostr.27991s0204, Bostr.13671s0078, Bostr.26675s0180, Bostr.25219s0097, Bostr.26959s0057, Bostr.15774s0121, Bostr.13129s0221, Bostr.13671s0040, Bostr.18351s0292, Bostr.7128s0563, Bostr.2902s0024, Bostr.15654s0044, Bostr.7128s0691,
Bostr.7867s0255, Bostr.18351s0080, Bostr.0124s0117, Bostr.0556s0114, Bostr.5022s0152, Bostr.25993s0433, Bostr.19424s0548, Bostr.19424s0800, Bostr.13129s0493, Bostr.10273s0244, Bostr.7128s0400, Bostr.0556s0221, Bostr.20505s0102, Bostr.10689s0097, Bostr.10040s0248, Bostr.0568s0043, Bostr.13404s0046, Bostr.26833s0181, Bostr.7200s0148, Bostr.0568s0054, Bostr.10273s0175, Bostr.19424s0340, Bostr.27991s0188, Bostr.12302s0090, Bostr.26959s0436,
Bostr.0568s0362, Bostr.2128s0104, Bostr.7867s0911, Bostr.19046s0097, Bostr.26833s0913, Bostr.20055s0009, Bostr.7867s0084, Bostr.28243s0023, Bostr.10273s0340, Bostr.2128s0144, Bostr.7867s1441, Bostr.8169s0040, Bostr.24513s0156, Bostr.1040s0061, Bostr.22252s0069, Bostr.3148s0102, Bostr.6251s0112, Bostr.6864s0101, Bostr.19424s0383, Bostr.17775s0015, Bostr.12659s0096, Bostr.13175s0083, Bostr.25219s0472, Bostr.22252s0020, Bostr.1040s0047,
Bostr.5022s0003, Bostr.15697s0304, Bostr.7128s0399, Bostr.29223s0204, Bostr.10273s0146, Bostr.0556s0699, Bostr.27991s0031, Bostr.26959s0130, Bostr.15697s0158, Bostr.19416s0004, Bostr.3148s0019, Bostr.7128s0623, Bostr.29827s0280, Bostr.23794s0639, Bostr.19424s0162, Bostr.26959s0147, Bostr.3148s0152, Bostr.13158s0012, Bostr.26675s0364, Bostr.13175s0076, Bostr.7867s0110, Bostr.7867s0104, Bostr.0568s0097, Bostr.23794s0502, Bostr.25993s0006,
Bostr.6864s0232, Bostr.7867s0679, Bostr.3288s0190, Bostr.24513s0093, Bostr.24399s0051, Bostr.0568s0497, Bostr.28794s0021, Bostr.10199s0027, Bostr.0568s0371, Bostr.15697s0337, Bostr.19424s1120, Bostr.7128s0326, Bostr.3148s0234, Bostr.26675s0116, Bostr.0556s0687, Bostr.25993s0090, Bostr.25463s0266, Bostr.25494s0030, Bostr.15774s0053, Bostr.18473s0146, Bostr.26833s0583, Bostr.7867s0303, Bostr.7903s0012, Bostr.7867s0377, Bostr.23794s0118,
Bostr.10273s0315, Bostr.26833s0417, Bostr.13129s0194, Bostr.0568s0523, Bostr.26833s0548, Bostr.7128s0177, Bostr.25993s0546, Bostr.26833s0451, Bostr.25219s0103, Bostr.7128s0175, Bostr.7867s0917, Bostr.13175s0063, Bostr.2983s0071, Bostr.12659s0216, Bostr.26959s0008, Bostr.0568s0130, Bostr.25463s0144, Bostr.26833s0083, Bostr.19424s1044, Bostr.30057s0099, Bostr.7867s0378, Bostr.28625s0238, Bostr.10689s0052, Bostr.30275s0489, Bostr.7903s0058,
Bostr.20903s0016, Bostr.7365s0030, Bostr.10199s0114, Bostr.1460s0194, Bostr.7389s0001, Bostr.13129s0227, Bostr.13158s0135, Bostr.25993s0203, Bostr.9741s0010, Bostr.12645s0013, Bostr.2021s0061, Bostr.3288s0164, Bostr.10273s0438, Bostr.3640s0103, Bostr.25993s0555, Bostr.13671s0046, Bostr.6864s0258, Bostr.2983s0039, Bostr.0556s0272, Bostr.7867s0294, Bostr.9600s0028, Bostr.19424s1038, Bostr.25219s0232, Bostr.15774s0318, Bostr.13671s0226,
Bostr.28625s0253, Bostr.22252s0063, Bostr.16335s0081, Bostr.25463s0322, Bostr.3148s0072, Bostr.12659s0179, Bostr.2902s0279, Bostr.26527s0102, Bostr.15774s0182, Bostr.18351s0259, Bostr.23794s0604, Bostr.7867s1536, Bostr.25463s0142, Bostr.13129s0461, Bostr.10040s0316, Bostr.2392s0063, Bostr.15774s0041, Bostr.5325s0091, Bostr.20903s0171, Bostr.29827s0070, Bostr.5224s0019, Bostr.25993s0235, Bostr.26527s0086, Bostr.19424s0531, Bostr.20129s0418,
Bostr.10273s0325, Bostr.2392s0066, Bostr.13671s0267, Bostr.19424s0818, Bostr.2983s0207, Bostr.10273s0096, Bostr.7867s0531, Bostr.24513s0035, Bostr.26527s0351, Bostr.19244s0001, Bostr.7128s0465, Bostr.29223s0131, Bostr.0597s0193, Bostr.15774s0218, Bostr.12645s0036, Bostr.7867s0799, Bostr.15774s0031, Bostr.13208s0002, Bostr.20129s0346, Bostr.26527s0042, Bostr.7867s1342, Bostr.9638s0016, Bostr.6864s0210, Bostr.7305s0022, Bostr.7365s0029,
Bostr.26527s0282, Bostr.30275s0054, Bostr.7867s0700, Bostr.7903s0034, Bostr.9638s0120, Bostr.26833s0180, Bostr.2570s0096, Bostr.26326s0056, Bostr.3148s0096, Bostr.7128s0026, Bostr.26833s0955, Bostr.10273s0274, Bostr.29827s0233, Bostr.20055s0022, Bostr.1460s0148, Bostr.25494s0014, Bostr.26833s0264, Bostr.15697s0161, Bostr.7867s0669, Bostr.30275s0340, Bostr.7867s1320, Bostr.26959s0115, Bostr.29246s0009, Bostr.25993s0236, Bostr.7305s0050,
Bostr.13129s0232, Bostr.26959s0205, Bostr.9638s0055, Bostr.24513s0157, Bostr.29223s0178, Bostr.7867s1310, Bostr.25219s0189, Bostr.25463s0376, Bostr.19424s0537, Bostr.2128s0142, Bostr.3359s0009, Bostr.3148s0054, Bostr.11488s0002, Bostr.2983s0075, Bostr.20505s0060, Bostr.7128s0062, Bostr.7867s0031, Bostr.6864s0089, Bostr.26833s0502, Bostr.7200s0135, Bostr.0568s0132, Bostr.13671s0486, Bostr.7128s0404, Bostr.2983s0196, Bostr.15654s0095,
Bostr.7867s1385, Bostr.12645s0002, Bostr.3148s0082, Bostr.10689s0031, Bostr.10689s0062, Bostr.7128s0598, Bostr.3288s0007, Bostr.2128s0063, Bostr.7867s1628, Bostr.1460s0130, Bostr.2902s0075, Bostr.25849s0019, Bostr.0568s0412, Bostr.7867s1007, Bostr.13129s0237, Bostr.7867s1074, Bostr.27991s0105, Bostr.7128s0007, Bostr.13158s0193, Bostr.27895s0092, Bostr.2618s0066, Bostr.20129s0064, Bostr.15774s0055, Bostr.25542s0166, Bostr.2618s0035,
Bostr.5325s0031, Bostr.29044s0094, Bostr.23794s0492, Bostr.0568s0065, Bostr.7867s0712, Bostr.7903s0143, Bostr.26833s0716, Bostr.25993s0361, Bostr.18351s0260, Bostr.13175s0050, Bostr.11793s0103, Bostr.9638s0056, Bostr.19424s0990, Bostr.26833s0769, Bostr.26675s0178, Bostr.26833s0126, Bostr.26959s0087, Bostr.15697s0007, Bostr.0556s0535, Bostr.7867s0875, Bostr.18473s0021, Bostr.24281s0001, Bostr.19424s0398, Bostr.1460s0103, Bostr.26833s0382,
Bostr.2128s0066, Bostr.15697s0011, Bostr.23794s0508, Bostr.3148s0122, Bostr.13129s0366, Bostr.20129s0410, Bostr.10199s0021, Bostr.7867s0906, Bostr.26326s0074, Bostr.30275s0212, Bostr.23794s0572, Bostr.18351s0358, Bostr.28625s0092, Bostr.3640s0100, Bostr.13083s0064, Bostr.13158s0307, Bostr.22157s0178, Bostr.26959s0385, Bostr.15774s0179, Bostr.20129s0371, Bostr.24399s0007, Bostr.28625s0061, Bostr.5325s0144, Bostr.26527s0023, Bostr.6251s0012,
Bostr.29223s0074, Bostr.9638s0006, Bostr.25993s0086, Bostr.0597s0058, Bostr.0568s0466, Bostr.3288s0174, Bostr.27895s0043, Bostr.26959s0432, Bostr.26675s0402, Bostr.29223s0169, Bostr.20505s0038, Bostr.24513s0048, Bostr.3288s0157, Bostr.25219s0227, Bostr.5022s0019, Bostr.1460s0096, Bostr.13404s0005, Bostr.6864s0012, Bostr.9600s0041, Bostr.0556s0030, Bostr.10199s0066, Bostr.12659s0378, Bostr.2902s0115, Bostr.25993s0017, Bostr.19424s0803,
Bostr.7867s1583, Bostr.10273s0027, Bostr.25993s0595, Bostr.0568s0025, Bostr.14547s0031, Bostr.20505s0171, Bostr.2570s0021, Bostr.20055s0046, Bostr.26675s0310, Bostr.24340s0009, Bostr.19424s0190, Bostr.0556s0349, Bostr.26833s0956, Bostr.19424s1074, Bostr.2902s0058, Bostr.0597s0035, Bostr.0556s0082, Bostr.9345s0051, Bostr.10199s0028, Bostr.3288s0074, Bostr.0556s0774, Bostr.3288s0212, Bostr.6251s0006, Bostr.30275s0179, Bostr.7200s0194,
Bostr.13671s0181, Bostr.20903s0077, Bostr.7867s0012, Bostr.2983s0199, Bostr.2385s0002, Bostr.13671s0378, Bostr.29223s0046, Bostr.28243s0052, Bostr.10199s0074, Bostr.7199s0004, Bostr.25219s0285, Bostr.27991s0041, Bostr.23794s0043, Bostr.5022s0082, Bostr.1460s0127, Bostr.25993s0011, Bostr.25993s0414, Bostr.7867s1283, Bostr.1460s0029, Bostr.18473s0009, Bostr.12659s0254, Bostr.16335s0003, Bostr.2902s0286, Bostr.18351s0210, Bostr.13129s0014,
Bostr.3148s0017, Bostr.13158s0332, Bostr.23794s0691, Bostr.18351s0251, Bostr.19424s0010, Bostr.2983s0100, Bostr.30275s0116, Bostr.18351s0032, Bostr.5763s0081, Bostr.3359s0094, Bostr.30275s0454, Bostr.20129s0411, Bostr.13671s0163, Bostr.26833s0899, Bostr.7867s1081, Bostr.26959s0375, Bostr.13175s0036, Bostr.7867s0259, Bostr.7128s0610, Bostr.10040s0177, Bostr.15697s0305, Bostr.23794s0637, Bostr.10199s0166, Bostr.13129s0353, Bostr.20505s0024,
Bostr.19424s1135, Bostr.22252s0287, Bostr.13158s0105, Bostr.13158s0049, Bostr.0568s0421, Bostr.13158s0352, Bostr.7128s0280, Bostr.15774s0131, Bostr.2618s0024, Bostr.20903s0175, Bostr.0556s0393, Bostr.26527s0074, Bostr.0556s0112, Bostr.5022s0052, Bostr.9741s0004, Bostr.1460s0012, Bostr.25463s0090, Bostr.7867s0277, Bostr.28625s0122, Bostr.23794s0752, Bostr.26675s0026, Bostr.18473s0305, Bostr.13671s0454, Bostr.13083s0033, Bostr.0568s0533,
Bostr.19424s0094, Bostr.12659s0133, Bostr.23794s0423, Bostr.29223s0167, Bostr.13129s0119, Bostr.7867s1274, Bostr.10064s0052, Bostr.23794s0567, Bostr.28794s0010, Bostr.7128s0317, Bostr.29223s0207, Bostr.25219s0497, Bostr.11793s0111, Bostr.19424s0834, Bostr.25993s0412, Bostr.25219s0501, Bostr.25219s0096, Bostr.8819s0082, Bostr.7867s1368, Bostr.7867s0435, Bostr.20175s0001, Bostr.20505s0158, Bostr.23794s0697, Bostr.9345s0014, Bostr.26527s0092,
Bostr.13083s0005, Bostr.2618s0021, Bostr.20910s0016, Bostr.0568s0228, Bostr.7128s0154, Bostr.7867s1621, Bostr.3288s0163, Bostr.3288s0118, Bostr.30275s0462, Bostr.12659s0083, Bostr.25219s0398, Bostr.10199s0126, Bostr.18473s0210, Bostr.5022s0066, Bostr.7128s0497, Bostr.0556s0003, Bostr.25993s0559, Bostr.3148s0030, Bostr.13671s0360, Bostr.25219s0282, Bostr.15697s0278, Bostr.7867s0508, Bostr.12659s0063, Bostr.13129s0154, Bostr.25542s0233,
Bostr.2983s0099, Bostr.3359s0123, Bostr.19427s0029, Bostr.7128s0146, Bostr.22545s0001, Bostr.6251s0065, Bostr.24513s0150, Bostr.26527s0323, Bostr.25463s0412, Bostr.1025s0002, Bostr.15774s0103, Bostr.26833s0727, Bostr.25993s0574, Bostr.7200s0040, Bostr.24399s0057, Bostr.18473s0076, Bostr.18473s0178, Bostr.15697s0018, Bostr.13129s0338, Bostr.13671s0057, Bostr.26326s0123, Bostr.2128s0130, Bostr.12302s0013, Bostr.7867s0703, Bostr.25993s0524,
Bostr.2902s0059, Bostr.7867s0103, Bostr.13158s0140, Bostr.19424s0258, Bostr.13671s0110, Bostr.6758s0014, Bostr.7128s0671, Bostr.2128s0047, Bostr.7903s0048, Bostr.13671s0268, Bostr.3148s0218, Bostr.18473s0102, Bostr.25219s0265, Bostr.13671s0034, Bostr.30275s0232, Bostr.7867s1169, Bostr.18473s0261, Bostr.25463s0319, Bostr.2570s0303, Bostr.19427s0049, Bostr.27895s0004, Bostr.26833s0511, Bostr.12659s0356, Bostr.18473s0089, Bostr.30275s0287,
Bostr.25993s0344, Bostr.30275s0237, Bostr.3359s0116, Bostr.15774s0114, Bostr.29827s0293, Bostr.0597s0067, Bostr.29223s0072, Bostr.19424s0020, Bostr.30057s0025, Bostr.19424s0872, Bostr.26326s0100, Bostr.26326s0162, Bostr.12302s0028, Bostr.2128s0148, Bostr.29827s0187, Bostr.9345s0060, Bostr.18473s0200, Bostr.13129s0288, Bostr.29827s0198, Bostr.20505s0185, Bostr.0556s0529, Bostr.25542s0062, Bostr.26833s0045, Bostr.29268s0004, Bostr.22252s0166,
Bostr.0568s0563, Bostr.22252s0358, Bostr.23794s0234, Bostr.22252s0132, Bostr.19424s1156, Bostr.1040s0049, Bostr.5763s0047, Bostr.25993s0072, Bostr.25375s0026, Bostr.7867s0159, Bostr.2021s0070, Bostr.29505s0041, Bostr.26833s0267, Bostr.27895s0160, Bostr.29044s0019, Bostr.7867s0040, Bostr.7867s0257, Bostr.7867s1602, Bostr.18473s0229, Bostr.7867s0944, Bostr.7867s1370, Bostr.30275s0306, Bostr.18473s0078, Bostr.7867s0410, Bostr.4910s0001,
Bostr.12302s0048, Bostr.26527s0132, Bostr.21424s0001, Bostr.0568s0575, Bostr.2983s0225, Bostr.28625s0143, Bostr.20903s0092, Bostr.9017s0009, Bostr.19424s0861, Bostr.20903s0108, Bostr.13671s0244, Bostr.5342s0015, Bostr.29827s0196, Bostr.18473s0386, Bostr.25570s0025, Bostr.6251s0094, Bostr.26527s0446, Bostr.18473s0246, Bostr.26675s0360, Bostr.26833s0696, Bostr.22252s0215, Bostr.11793s0101, Bostr.25219s0027, Bostr.26833s0423, Bostr.23794s0786,
Bostr.13158s0120, Bostr.7867s1636, Bostr.12659s0095, Bostr.25219s0157, Bostr.7867s0436, Bostr.13129s0475, Bostr.9600s0047, Bostr.22252s0261, Bostr.0556s0722, Bostr.13671s0228, Bostr.6864s0020, Bostr.15697s0162, Bostr.26833s0076, Bostr.25463s0311, Bostr.29246s0008, Bostr.28625s0034, Bostr.20055s0103, Bostr.19424s0310, Bostr.18351s0200, Bostr.26959s0384, Bostr.0124s0139, Bostr.20903s0124, Bostr.7867s0449, Bostr.24399s0004, Bostr.19424s0905,
Bostr.3288s0161, Bostr.2626s0002, Bostr.7867s0413, Bostr.11793s0052, Bostr.0568s0519, Bostr.12302s0114, Bostr.22252s0326, Bostr.30275s0092, Bostr.0568s0555, Bostr.25993s0477, Bostr.28625s0117, Bostr.0568s0172, Bostr.26527s0275, Bostr.2128s0058, Bostr.10040s0129, Bostr.15697s0418, Bostr.5022s0037, Bostr.7200s0093, Bostr.18473s0144, Bostr.7867s1426, Bostr.27991s0171, Bostr.20129s0198, Bostr.8819s0099, Bostr.19424s0342, Bostr.10689s0019,
Bostr.25219s0514, Bostr.26675s0028, Bostr.23997s0018, Bostr.19424s0025, Bostr.29223s0199, Bostr.25219s0550, Bostr.0556s0253, Bostr.23794s0084, Bostr.13671s0247, Bostr.22252s0123, Bostr.12302s0128, Bostr.0597s0130, Bostr.10199s0019, Bostr.1460s0041, Bostr.19424s0559, Bostr.6864s0018, Bostr.20129s0473, Bostr.7903s0161, Bostr.20903s0034, Bostr.23794s0281, Bostr.25463s0393, Bostr.0556s0534, Bostr.22252s0162, Bostr.7867s1157, Bostr.15697s0153,
Bostr.2021s0015, Bostr.12659s0410, Bostr.19424s0491, Bostr.20129s0362, Bostr.0124s0170, Bostr.3359s0154, Bostr.15697s0410, Bostr.0556s0011, Bostr.25993s0106, Bostr.25463s0254, Bostr.9638s0063, Bostr.18351s0183, Bostr.26326s0139, Bostr.0597s0095, Bostr.13671s0483, Bostr.21942s0016, Bostr.27991s0093, Bostr.19424s0222, Bostr.18351s0333, Bostr.3148s0196, Bostr.17775s0031, Bostr.13158s0204, Bostr.3359s0061, Bostr.5325s0067, Bostr.0568s0282,
Bostr.0568s0343, Bostr.7200s0110, Bostr.19424s0181, Bostr.3148s0005, Bostr.19427s0026, Bostr.10040s0003, Bostr.13129s0332, Bostr.7867s0721, Bostr.23794s0692, Bostr.25993s0259, Bostr.13671s0287, Bostr.26959s0419, Bostr.20129s0328, Bostr.26675s0412, Bostr.26675s0213, Bostr.25993s0463, Bostr.26833s0589, Bostr.0556s0377, Bostr.25993s0050, Bostr.2199s0005, Bostr.1040s0075, Bostr.25993s0438, Bostr.13158s0020, Bostr.23794s0493, Bostr.19424s0417,
Bostr.16335s0085, Bostr.19424s1122, Bostr.10479s0001, Bostr.7128s0552, Bostr.19424s0604, Bostr.30275s0040, Bostr.22495s0004, Bostr.1040s0028, Bostr.29827s0141, Bostr.19424s0712, Bostr.3288s0206, Bostr.12302s0049, Bostr.29223s0004, Bostr.13129s0009, Bostr.26675s0025, Bostr.2570s0115, Bostr.13129s0459, Bostr.8819s0021, Bostr.0568s0552, Bostr.29827s0007, Bostr.19424s0574, Bostr.7903s0018, Bostr.7867s0249, Bostr.11793s0092, Bostr.29223s0192,
Bostr.25542s0181, Bostr.2128s0064, Bostr.23794s0244, Bostr.10273s0169, Bostr.5763s0008, Bostr.26833s0337, Bostr.26833s0322, Bostr.3751s0019, Bostr.2570s0103, Bostr.3640s0143, Bostr.20129s0012, Bostr.5763s0043, Bostr.7128s0547, Bostr.2199s0002, Bostr.7867s1362, Bostr.23794s0299, Bostr.5022s0136, Bostr.2983s0105, Bostr.30275s0218, Bostr.26675s0102, Bostr.10040s0306, Bostr.29044s0032, Bostr.25993s0520, Bostr.5342s0021, Bostr.7128s0700,
Bostr.7867s1453, Bostr.13158s0243, Bostr.0568s0146, Bostr.26527s0016, Bostr.0697s0067, Bostr.2392s0054, Bostr.1460s0086, Bostr.0556s0121, Bostr.25219s0441, Bostr.25219s0145, Bostr.15697s0315, Bostr.7867s1584, Bostr.0568s0020, Bostr.7867s0681, Bostr.26527s0085, Bostr.26326s0117, Bostr.2570s0246, Bostr.10199s0095, Bostr.7200s0042, Bostr.3288s0153, Bostr.10058s0016, Bostr.10199s0096, Bostr.26833s0555, Bostr.11793s0065, Bostr.25542s0098,
Bostr.22157s0088, Bostr.2570s0101, Bostr.25993s0251, Bostr.20129s0438, Bostr.13158s0055, Bostr.13129s0320, Bostr.1421s0002, Bostr.12659s0244, Bostr.5776s0001, Bostr.28625s0222, Bostr.6251s0026, Bostr.7128s0469, Bostr.0556s0762, Bostr.23794s0408, Bostr.25542s0201, Bostr.10273s0196, Bostr.22252s0052, Bostr.26833s0706, Bostr.0568s0219, Bostr.0556s0716, Bostr.2570s0306, Bostr.26675s0320, Bostr.3359s0082, Bostr.13158s0291, Bostr.5022s0023,
Bostr.20129s0513, Bostr.7867s0741, Bostr.2902s0263, Bostr.0116s0001, Bostr.25494s0034, Bostr.2902s0285, Bostr.3751s0037, Bostr.18351s0245, Bostr.13158s0178, Bostr.28243s0053, Bostr.15697s0312, Bostr.25375s0022, Bostr.18473s0254, Bostr.12659s0300, Bostr.3359s0025, Bostr.16335s0014, Bostr.22157s0016, Bostr.12587s0003, Bostr.19424s0999, Bostr.27895s0154, Bostr.8819s0177, Bostr.10040s0219, Bostr.10064s0074, Bostr.26527s0065, Bostr.3640s0035,
Bostr.19424s0576, Bostr.10064s0002, Bostr.12302s0148, Bostr.19424s0666, Bostr.25542s0061, Bostr.13404s0069, Bostr.13129s0077, Bostr.0597s0070, Bostr.1460s0152, Bostr.0597s0019, Bostr.3288s0025, Bostr.2570s0315, Bostr.7867s1218, Bostr.13129s0218, Bostr.19046s0020, Bostr.2128s0078, Bostr.2902s0360, Bostr.25542s0007, Bostr.20129s0132, Bostr.2392s0016, Bostr.7867s0585, Bostr.8819s0076, Bostr.7128s0470, Bostr.13671s0358, Bostr.18473s0198,
Bostr.15774s0099, Bostr.22252s0035, Bostr.9600s0016, Bostr.26833s0933, Bostr.6864s0133, Bostr.23794s0249, Bostr.29514s0057, Bostr.6251s0162, Bostr.13158s0027, Bostr.23794s0415, Bostr.26675s0257, Bostr.23794s0227, Bostr.3640s0033, Bostr.29827s0250, Bostr.26527s0272, Bostr.3640s0045, Bostr.16074s0001, Bostr.2570s0283, Bostr.12659s0250, Bostr.26833s0125, Bostr.18351s0089, Bostr.18473s0319, Bostr.7867s0367, Bostr.7903s0144, Bostr.3288s0076,
Bostr.3640s0157, Bostr.2570s0263, Bostr.0568s0528, Bostr.8705s0008, Bostr.24513s0051, Bostr.13129s0375, Bostr.22252s0059, Bostr.2021s0090, Bostr.15654s0040, Bostr.26959s0105, Bostr.12722s0008, Bostr.9638s0038, Bostr.26326s0003, Bostr.22252s0251, Bostr.10040s0007, Bostr.13671s0207, Bostr.7128s0710, Bostr.25993s0202, Bostr.25993s0009, Bostr.23794s0005, Bostr.0597s0151, Bostr.13158s0272, Bostr.10689s0123, Bostr.1022s0001, Bostr.20129s0069,
Bostr.3148s0278, Bostr.26959s0393, Bostr.0568s0173, Bostr.0568s0560, Bostr.11214s0001, Bostr.22252s0098, Bostr.20903s0161, Bostr.0568s0411, Bostr.26675s0409, Bostr.13671s0232, Bostr.7867s0478, Bostr.25219s0494, Bostr.13671s0290, Bostr.23794s0373, Bostr.20129s0114, Bostr.12659s0268, Bostr.4824s0048, Bostr.9600s0018, Bostr.9600s0026, Bostr.0568s0121, Bostr.28625s0091, Bostr.7903s0170, Bostr.18473s0090, Bostr.7305s0071, Bostr.13671s0319,
Bostr.19424s0896, Bostr.7867s0231, Bostr.23794s0801, Bostr.22157s0020, Bostr.0556s0455, Bostr.2902s0185, Bostr.13129s0185, Bostr.7867s0918, Bostr.2902s0033, Bostr.7903s0091, Bostr.26675s0227, Bostr.10040s0092, Bostr.19424s0964, Bostr.29268s0001, Bostr.29505s0036, Bostr.0568s0514, Bostr.6251s0140, Bostr.20505s0054, Bostr.2618s0056, Bostr.7200s0047, Bostr.29246s0014, Bostr.22598s0003, Bostr.13158s0157, Bostr.7128s0178, Bostr.19424s0139,
Bostr.18351s0268, Bostr.0556s0490, Bostr.6251s0141, Bostr.6864s0014, Bostr.15697s0163, Bostr.23794s0418, Bostr.0556s0165, Bostr.7128s0045, Bostr.0568s0396, Bostr.19427s0061, Bostr.13158s0346, Bostr.13129s0207, Bostr.7867s0089, Bostr.15774s0210, Bostr.0124s0118, Bostr.7128s0360, Bostr.26833s0896, Bostr.26833s0131, Bostr.20055s0021, Bostr.19424s0083, Bostr.26675s0145, Bostr.0124s0100, Bostr.26675s0047, Bostr.20129s0204, Bostr.25542s0167,
Bostr.6864s0063, Bostr.0597s0114, Bostr.15774s0005, Bostr.13158s0098, Bostr.15654s0009, Bostr.26833s0124, Bostr.30275s0138, Bostr.7200s0182, Bostr.25993s0138, Bostr.13129s0483, Bostr.8819s0178, Bostr.25219s0201, Bostr.0597s0082, Bostr.7867s1232, Bostr.3359s0155, Bostr.15774s0139, Bostr.26833s0573, Bostr.7867s0964, Bostr.7867s1335, Bostr.25219s0517, Bostr.26675s0094, Bostr.7128s0065, Bostr.0556s0414, Bostr.2128s0145, Bostr.0556s0339,
Bostr.10064s0026, Bostr.14547s0023, Bostr.25219s0500, Bostr.0597s0041, Bostr.13158s0324, Bostr.7903s0133, Bostr.28625s0225, Bostr.13129s0298, Bostr.3359s0168, Bostr.8819s0014, Bostr.12659s0426, Bostr.0568s0400, Bostr.2128s0098, Bostr.10273s0078, Bostr.27991s0076, Bostr.7867s0301, Bostr.26675s0413, Bostr.29044s0064, Bostr.26833s0630, Bostr.23794s0620, Bostr.0556s0426, Bostr.26959s0252, Bostr.23794s0689, Bostr.19424s0515, Bostr.25542s0050,
Bostr.23997s0011, Bostr.29044s0022, Bostr.11774s0002, Bostr.7128s0164, Bostr.6758s0019, Bostr.20129s0199, Bostr.13671s0471, Bostr.7128s0687, Bostr.23794s0565, Bostr.20903s0152, Bostr.28625s0149, Bostr.11568s0028, Bostr.7128s0069, Bostr.15774s0133, Bostr.22157s0002, Bostr.10040s0122, Bostr.19046s0005, Bostr.26527s0342, Bostr.0556s0626, Bostr.7867s1174, Bostr.7200s0176, Bostr.7867s1052, Bostr.15697s0331, Bostr.26959s0017, Bostr.18351s0238,
Bostr.22252s0318, Bostr.25542s0129, Bostr.1460s0026, Bostr.1774s0019, Bostr.25219s0555, Bostr.21554s0005, Bostr.26959s0306, Bostr.14419s0043, Bostr.10689s0091, Bostr.26833s0453, Bostr.5763s0016, Bostr.23794s0135, Bostr.3640s0125, Bostr.7305s0075, Bostr.13175s0044, Bostr.19424s0915, Bostr.0597s0023, Bostr.22252s0312, Bostr.24513s0177, Bostr.0556s0700, Bostr.19046s0010, Bostr.0597s0168, Bostr.0124s0068, Bostr.29223s0019, Bostr.7867s1497,
Bostr.20903s0140, Bostr.18308s0001, Bostr.13671s0466, Bostr.7867s0318, Bostr.15697s0389, Bostr.19424s0701, Bostr.13158s0108, Bostr.0568s0559, Bostr.26833s0028, Bostr.26959s0249, Bostr.7867s1507, Bostr.20903s0060, Bostr.0556s0498, Bostr.15774s0323, Bostr.27991s0104, Bostr.3640s0074, Bostr.25219s0518, Bostr.0556s0669, Bostr.22252s0340, Bostr.18473s0162, Bostr.13129s0412, Bostr.12659s0333, Bostr.30275s0478, Bostr.1774s0017, Bostr.10273s0435,
Bostr.4825s0024, Bostr.13175s0020, Bostr.13671s0105, Bostr.13158s0172, Bostr.13404s0053, Bostr.29044s0084, Bostr.20055s0062, Bostr.12659s0370, Bostr.25463s0155, Bostr.19424s0195, Bostr.26833s0414, Bostr.17775s0011, Bostr.24340s0019, Bostr.22252s0165, Bostr.2902s0010, Bostr.0556s0222, Bostr.13129s0236, Bostr.13671s0015, Bostr.23794s0877, Bostr.9686s0012, Bostr.3148s0166, Bostr.26675s0066, Bostr.5325s0024, Bostr.29223s0069, Bostr.26527s0055,
Bostr.28794s0005, Bostr.7867s1600, Bostr.25219s0319, Bostr.25463s0317, Bostr.7128s0484, Bostr.10273s0374, Bostr.3288s0116, Bostr.10273s0467, Bostr.27895s0075, Bostr.23794s0464, Bostr.7867s0694, Bostr.20129s0305, Bostr.7867s0925, Bostr.25494s0040, Bostr.15774s0073, Bostr.6864s0002, Bostr.25375s0028, Bostr.20505s0154, Bostr.30057s0017, Bostr.15697s0059, Bostr.19424s0161, Bostr.26527s0208, Bostr.23151s0001, Bostr.7867s0894, Bostr.26675s0354,
Bostr.20129s0493, Bostr.7867s0438, Bostr.25542s0051, Bostr.10689s0051, Bostr.0556s0557, Bostr.13671s0371, Bostr.11793s0115, Bostr.25993s0567, Bostr.2570s0067, Bostr.0124s0087, Bostr.18351s0400, Bostr.13671s0375, Bostr.25463s0193, Bostr.20129s0002, Bostr.10040s0123, Bostr.0568s0045, Bostr.3640s0049, Bostr.27991s0146, Bostr.19424s1001, Bostr.2570s0159, Bostr.23794s0250, Bostr.0568s0568, Bostr.18351s0375
